Lipoprotein biosynthesis (signal peptide cleavage) in Dysosmobacter welbionis

Class: Protein modification. Proteins placed by automatic annotation (unreviewed entries).

Other members. Genes: lspA (EIO64_10005, A0A4D7APK1)
